Organism: Brassica rapa ssp. Pekinensis
Source: ChinesecabbageCyc enzyme list, placed on PMN pathways by enzyme name (computationally predicted pathway/genome database)

Steps:
1. H+ + pyruvate + D-glyceraldehyde 3-phosphate => 1-deoxy-D-xylulose 5-phosphate + CO2 (EC 2.2.1.7)
   enzyme: 1-deoxy-D-xylulose-5-phosphate synthase, encoded by BRAA03G040300.3.5C, BRAA03G046880.3.5C, BRAA10G026840.3.5C, BRAA01G021240.3.5C
2. 1-deoxy-D-xylulose 5-phosphate + NADPH + H+ => 2-C-methyl-D-erythritol 4-phosphate + NADP+ (EC 1.1.1.267)
   enzyme: 1-deoxy-D-xylulose 5-phosphate reductoisomerase, encoded by BRAA09G007570.3.5C, BRAA06G027500.3.5C
3. H+ + 2-C-methyl-D-erythritol 4-phosphate + CTP => 4-(cytidine 5'-diphospho)-2-C-methyl-D-erythritol + diphosphate (EC 2.7.7.60)
   enzyme: 2-C-methyl-D-erythritol 4-phosphate cytidylyltransferase, encoded by BRAA02G036860.3.5C
4. 4-(cytidine 5'-diphospho)-2-C-methyl-D-erythritol + ATP => H+ + 2-phospho-4-(cytidine 5'-diphospho)-2-C-methyl-D-erythritol + ADP (EC 2.7.1.148)
   enzyme: 4-(cytidine 5'-diphospho)-2-C-methyl-D-erythritol kinase, encoded by BRAA07G018490.3.5C
5. 2-phospho-4-(cytidine 5'-diphospho)-2-C-methyl-D-erythritol => 2-C-methyl-D-erythritol-2,4-cyclodiphosphate + CMP (EC 4.6.1.12)
   enzyme: 2-C-methyl-D-erythritol 2,4-cyclodiphosphate synthase, encoded by BRAA09G013990.3.5C, BRAA09G015280.3.5C
6. 2-C-methyl-D-erythritol-2,4-cyclodiphosphate + a reduced flavodoxin => (E)-4-hydroxy-3-methylbut-2-en-1-yl diphosphate + an oxidized flavodoxin + H2O + H+ (EC 1.17.7.3)
   no enzyme is linked to this step in the database
7. (E)-4-hydroxy-3-methylbut-2-en-1-yl diphosphate + 2 reduced ferredoxin [iron-sulfur] cluster + 2 H+ => 3-methylbut-3-en-1-yl diphosphate + 2 oxidized ferredoxin [iron-sulfur] cluster + H2O (EC 1.17.7.4)
   enzyme: isopentenyl-diphosphate:NAD(P)+ oxidoreductase, encoded by BRAA01G003920.3.5C, BRAA08G016480.3.5C
8. 3-methylbut-3-en-1-yl diphosphate <=> prenyl diphosphate (EC 5.3.3.2)
   enzyme: isopentenyl-diphosphate Delta-isomerase, encoded by BRAA03G007490.3.5C, BRAA03G031530.3.5C, BRAA05G042520.3.5C, BRAA07G027060.3.5C, BRAA01G045480.3.5C, BRAA07G043530.3.5C
9. (E)-4-hydroxy-3-methylbut-2-en-1-yl diphosphate + 2 reduced ferredoxin [iron-sulfur] cluster + 2 H+ => prenyl diphosphate + 2 oxidized ferredoxin [iron-sulfur] cluster + H2O (EC 1.17.7.4)
   enzyme: dimethylallyl-diphosphate:NAD(P)+ oxidoreductase, encoded by BRAA01G003920.3.5C, BRAA08G016480.3.5C
   follows step 6

Genes (18): BRAA03G040300.3.5C, BRAA03G046880.3.5C, BRAA10G026840.3.5C, BRAA01G021240.3.5C, BRAA09G007570.3.5C, BRAA06G027500.3.5C, BRAA02G036860.3.5C, BRAA07G018490.3.5C, BRAA09G013990.3.5C, BRAA09G015280.3.5C, BRAA01G003920.3.5C, BRAA08G016480.3.5C, BRAA03G007490.3.5C, BRAA03G031530.3.5C, BRAA05G042520.3.5C, BRAA07G027060.3.5C, BRAA01G045480.3.5C, BRAA07G043530.3.5C

The pathway described above is: methylerythritol phosphate pathway I

Identifier: NONMEVIPP-PWY
Synonyms: nonmevalonate isopentenyl diphosphate biosynthesis; methylerythritol phosphate degradation; MEP degradation; deoxyxylulose phosphate pathway; DOXP pathway; Rohmer pathway; isopentenyl diphosphate biosynthesis -- mevalonate-independent; nonmevalonate isoprenoid pathway; MEP pathway
Pathway class: Methylerythritol Phosphate Pathways
Part of: superpathway of geranylgeranyl diphosphate biosynthesis II (via MEP)
Linked pathways: 3-methylbut-3-en-1-yl diphosphate -> geranyl diphosphate biosynthesis -> Polyprenyl Biosynthesis; prenyl diphosphate -> geranyl diphosphate biosynthesis; D-glyceraldehyde 3-phosphate -> Glycolysis; pyruvate -> Glycolysis
Evidence in the reference record: experimental

Summary (from the reference record of this pathway):
General Information: The biosynthesis of isopentenyl diphosphate (IPP) occurs via two distinct routes: the mevalonate pathway I (MVA pathway) and the methylerythritol phosphate pathway I (MEP pathway, this pathway). In the former, IPP is synthesized from the condensation of three acetyl-CoA molecules; in contrast, in the MEP pathway IPP is synthesized via the condensation of pyruvate and D-glyceraldehyde 3-phosphate. For many years, the MVA pathway was considered to be the sole source of IPP in all living organisms, however, several inconsistencies led to the discovery of the MEP pathway in bacteria and plants. In plants the MVA pathway is located in the cytosol whilst the MEP pathway is found in plastids. In addition to the plastids of plants, the MEP pathway is present in many bacteria. However, it is not present in mammals.
